Organism: Musa acuminata
Source: BananaCyc enzyme list, placed on PMN pathways by enzyme name (computationally predicted pathway/genome database)

Reactions in order:
1. (R)-4'-phosphopantothenate + L-cysteine + CTP => (R)-4'-phosphopantothenoyl-L-cysteine + diphosphate + CMP + H+ (EC 6.3.2.5)
   enzyme: phosphopantothenoylcysteine synthetase, encoded by MA07_G20630
2. H+ + (R)-4'-phosphopantothenoyl-L-cysteine => 4'-phosphopantetheine + CO2 (EC 4.1.1.36)
   enzyme: 4'-phosphopantothenoylcysteine decarboxylase, encoded by MA09_G02070, MA09_G20820, MA09_G20830
3. H+ + 4'-phosphopantetheine + ATP => 3'-dephospho-CoA + diphosphate (EC 2.7.7.3)
   enzyme: pantetheine-phosphate adenylyltransferase, encoded by MA01_G05650, MA02_G11490
4. 3'-dephospho-CoA + ATP => coenzyme A + ADP + H+ (EC 2.7.1.24)
   enzyme: dephospho-CoA kinase, encoded by MA02_G04240

Genes (7): MA07_G20630, MA09_G02070, MA09_G20820, MA09_G20830, MA01_G05650, MA02_G11490, MA02_G04240

The pathway described above is: coenzyme A biosynthesis I (prokaryotic)

Identifier: COA-PWY
Synonyms: CoA biosynthesis
Pathway class: Coenzyme A Biosynthesis
Linked pathways: (R)-4'-phosphopantothenate -> phosphopantothenate biosynthesis I; 3'-dephospho-CoA -> citrate lyase activation
Evidence in the reference record: experimental

Summary (from the reference record of this pathway):
General background: Coenzyme A (CoA) is a cofactor of ubiquitous occurrence in plants, bacteria and animals needed in a large number of enzymatic reactions central to intermediary metabolism, including the oxidation of fatty acids, carbohydrates, and amino acids. Coenzyme A is the common acyl carrier in prokaryotic and eukaryotic cells required for a multitude of reactions for both biosynthetic and degradative pathways amongst others forming derivatives that are key intermediates in energy metabolism [PMID 16415216]. The biosynthesis of CoA is of equal importance with regard to its recognition as a target for antibacterial drug discovery and to the association of human neurodegenerative disorder with mutations in pantothenate kinase [PMID 15893380]. About the pathway: The biosynthesis of CoA is carried out from pantothenate in five enzymatic steps. All of the enzymes involved have been recently identified in Arabidopsis thaliana and the metabolic sequence confirmed in vitro by combining the recombinant enzymes [PMID 12860978]. Pantothenate kinase, the enzyme catalyzing the first step, phosphorylates 4'-phosphopantothenate to 4'-phosphopantothenate followed by the addition of cysteine resulting in the formation of (R)-4'-phospho-N-pantothenoylcysteine (PPC). PPC is decarboxylated in the next reaction to 4'-phosphopantetheine and then in two successive reactions converted to CoA by the enzymatic action of 4'-phosphopantetheine adenylyltransferase and dephospho-CoA kinase [PMID 12860978] [PMID 12614618]. The reactions in the biosynthetic route towards CoA parallel the reaction sequence obtained in bacteria but differ regarding the functionality of the involved enzymes. In plants every step is catalyzed by single monofunctional enzymes, whereas in bacteria and mammals bifunctional enzymes are employed [PMID 16415216].
